EMBL GEMs Bacillus cihuensis FJAT 14515: Transport
Organism: Bacillus cihuensis FJAT 14515
124 reactions and 154 genes.
The model file names no subsystems; reactions are grouped by the subsystem or pathway that their identifiers have in BiGG, VMH, KEGG or MetaCyc, so a group may be only a fragment of its pathway.

1. 2  hydroxymethyl phenol transport inout via proton symport
   H+ [extracellular space] + 2 Hydroxymethyl phenol [extracellular space] <=> H+ [cytosol] + 2 Hydroxymethyl phenol [cytosol]

2. 2 Phosphoglycolate transport inout via proton symport
   H+ [extracellular space] + 2-Phosphoglycolate [extracellular space] <=> 2-Phosphoglycolate [cytosol] + H+ [cytosol]

3. 3  AMP transport inout via proton symport
   3'-AMP [extracellular space] + H+ [extracellular space] <=> H+ [cytosol] + 3'-AMP [cytosol]

4. 3  CMP transport in via proton symport
   3'-cmp [extracellular space] + H+ [extracellular space] <=> H+ [cytosol] + 3'-cmp [cytosol]

5. Guanosine 3  phsophate transport inout via proton symport
   3'-GMP [extracellular space] + H+ [extracellular space] <=> H+ [cytosol] + 3'-GMP [cytosol]

6. 3  UMP transport in via proton symport
   3'-UMP [extracellular space] + H+ [extracellular space] <=> H+ [cytosol] + 3'-UMP [cytosol]

7. L arabinitol transport via passive diffusion
   L Arabinitol [extracellular space] <=> L Arabinitol [cytosol]

8. N-Acetyl-D-glucosamine transport via PEP:Pyr PTS
   Phosphoenolpyruvate [cytosol] + N-Acetyl-D-glucosamine [extracellular space] => N-Acetyl-D-glucosamine 6-phosphate [cytosol] + Pyruvate [cytosol]
   Genes: WP_028390199.1

9. Adenosine transport in via proton symport
   Adenosine [extracellular space] + H+ [extracellular space] => Adenosine [cytosol] + H+ [cytosol]
   Genes: WP_028390090.1 or WP_028394005.1

10. L-alanine transport via ABC system
   ATP [cytosol] + H2O [cytosol] + L-Alanine [extracellular space] => ADP [cytosol] + L-Alanine [cytosol] + H+ [cytosol] + Phosphate [cytosol]
   Genes: WP_028392036.1 and WP_028392037.1 and WP_028392038.1 and WP_028392039.1 and WP_028392040.1

11. L-arabinose transport via ABC system, EC 3.6.3.17
   ATP [cytosol] + H2O [cytosol] + L-Arabinose [extracellular space] => ADP [cytosol] + L-Arabinose [cytosol] + H+ [cytosol] + Phosphate [cytosol]
   Genes: WP_028390224.1 or (WP_028390137.1 and WP_028390224.1 and WP_051404820.1)

12. L-arabinose transport via proton symport
   L-Arabinose [extracellular space] + H+ [extracellular space] <=> L-Arabinose [cytosol] + H+ [cytosol]
   Genes: WP_028389950.1 or WP_028391751.1

13. Arbutin transport via PEPPyr PTS
   Phosphoenolpyruvate [cytosol] + Arbutin [extracellular space] => Arbutin 6-phosphate [cytosol] + Pyruvate [cytosol]
   Genes: WP_028392494.1 and WP_028393030.1 and WP_034300353.1

14. Beta Alanine transport in via proton symport
   Beta-Alanine [extracellular space] + H+ [extracellular space] => Beta-Alanine [cytosol] + H+ [cytosol]
   Genes: WP_051404833.1 or WP_084552419.1

15. Butanesulfonate transport via ABC system
   ATP [cytosol] + H2O [cytosol] + Butanesulfonate [extracellular space] => ADP [cytosol] + H+ [cytosol] + Phosphate [cytosol] + Butanesulfonate [cytosol]
   Genes: WP_028390002.1 and WP_028390003.1 and WP_028390004.1

16. Cadmium transport out via ABC system, EC 3.6.3.46
   ATP [cytosol] + Cadmium [cytosol] + H2O [cytosol] => ADP [cytosol] + H+ [cytosol] + Phosphate [cytosol] + Cadmium [extracellular space]
   Genes: WP_028393088.1

17. Cadminum transport out via antiport
   Cadmium [cytosol] + H+ [extracellular space] + Potassium [extracellular space] => H+ [cytosol] + Potassium [cytosol] + Cadmium [extracellular space]
   Genes: WP_028393300.1

18. Oligo-cellulose (6) transport via ABC system
   ATP [cytosol] + H2O [cytosol] + Cellulose (n=6 repeating units) [extracellular space] => ADP [cytosol] + H+ [cytosol] + Phosphate [cytosol] + Cellulose (n=6 repeating units) [cytosol]

19. Choline transport via ABC system
   ATP [cytosol] + H2O [cytosol] + Choline [extracellular space] => ADP [cytosol] + Choline [cytosol] + H+ [cytosol] + Phosphate [cytosol]
   Genes: (WP_028391266.1 and WP_028391267.1) or (WP_028393244.1 and WP_028393246.1 and WP_028393247.1 and WP_051405065.1)

20. Choline sulfate transport in via ABC system
   ATP [cytosol] + H2O [cytosol] + Choline sulfate [extracellular space] => ADP [cytosol] + H+ [cytosol] + Phosphate [cytosol] + Choline sulfate [cytosol]
   Genes: WP_028393244.1 and WP_028393246.1 and WP_028393247.1 and WP_051405065.1

21. Cobalt transport via ABC system
   ATP [cytosol] + H2O [cytosol] + Co2+ [extracellular space] => ADP [cytosol] + Co2+ [cytosol] + H+ [cytosol] + Phosphate [cytosol]
   Genes: (WP_028389963.1 and WP_028389964.1) or (WP_028391655.1 and WP_028391656.1) or (WP_028390433.1 and WP_028390434.1 and WP_028390435.1)

22. L-carnitine transport via ABC system
   ATP [cytosol] + H2O [cytosol] + L-Carnitine [extracellular space] => ADP [cytosol] + L-Carnitine [cytosol] + H+ [cytosol] + Phosphate [cytosol]
   Genes: (WP_028391266.1 and WP_028391267.1) or (WP_028393244.1 and WP_028393246.1 and WP_028393247.1 and WP_051405065.1)

23. Cytosine transport in via proton symport
   Cytosine [extracellular space] + H+ [extracellular space] => Cytosine [cytosol] + H+ [cytosol]
   Genes: WP_028390059.1 or WP_028390090.1 or WP_028390394.1 or WP_028390612.1

24. Copper export via ATPase, EC 3.6.3.4
   ATP [cytosol] + Cu2+ [cytosol] + H2O [cytosol] => ADP [cytosol] + H+ [cytosol] + Phosphate [cytosol] + Cu2+ [extracellular space]
   Genes: WP_028393649.1 or WP_028393653.1

25. Cytidine transport in via proton symport
   Cytidine [extracellular space] + H+ [extracellular space] => Cytidine [cytosol] + H+ [cytosol]
   Genes: WP_028392371.1 or WP_028393871.1 or WP_028394005.1

26. D-alanine transport via proton symport
   D-Alanine [extracellular space] + H+ [extracellular space] <=> D-Alanine [cytosol] + H+ [cytosol]
   Genes: WP_028390117.1 or WP_028391027.1 or WP_034300858.1 or WP_034301265.1

27. Dodecanoate transport via proton symport
   Dodecanoate (n-C12:0) [periplasm] + H+ [periplasm] => Dodecanoate (n-C12:0) [cytosol] + H+ [cytosol]

28. Dextrin transport in via proton symport
   H+ [extracellular space] + Dextrin [extracellular space] => H+ [cytosol] + Dextrin [cytosol]

29. Dipeptide transport via ABC system  cgly
   ATP [cytosol] + H2O [cytosol] + Cys-Gly [extracellular space] => ADP [cytosol] + Cys-Gly [cytosol] + H+ [cytosol] + Phosphate [cytosol]
   Genes: WP_028391339.1 and WP_028391340.1 and WP_028393138.1 and WP_084552412.1

30. D-serine transport via proton symport
   H+ [extracellular space] + D-Serine [extracellular space] <=> H+ [cytosol] + D-Serine [cytosol]
   Genes: WP_028390117.1 or WP_028391027.1 or WP_034300858.1 or WP_034301265.1

31. Ethanolamine transport inout via proton symport
   Ethanolamine [extracellular space] + H+ [extracellular space] => Ethanolamine [cytosol] + H+ [cytosol]
   Genes: WP_051404823.1

32. Ethanesulfonate transport via ABC system
   ATP [cytosol] + H2O [cytosol] + Ethanesulfonate [extracellular space] => ADP [cytosol] + H+ [cytosol] + Phosphate [cytosol] + Ethanesulfonate [cytosol]
   Genes: WP_028390002.1 and WP_028390003.1 and WP_028390004.1

33. Iron (II) transport via ABC system
   ATP [cytosol] + H2O [cytosol] + Fe2+ [extracellular space] => ADP [cytosol] + Fe2+ [cytosol] + H+ [cytosol] + Phosphate [cytosol]
   Genes: WP_028392075.1 or WP_028393795.1

34. Ferric iron uptake, plasma membrane
   Fe3+ [extracellular space] => Fe3+ [cytosol]
   Genes: WP_028392627.1 and WP_028392628.1 and WP_028392629.1

35. Iron  III  dicitrate transport via ABC system
   ATP [cytosol] + H2O [cytosol] + 2 Citrate [extracellular space] + Fe3+ [extracellular space] => ADP [cytosol] + 2 Citrate [cytosol] + Fe3+ [cytosol] + H+ [cytosol] + Phosphate [cytosol]
   Genes: WP_028392341.1 and WP_028392342.1 and WP_028392343.1

36. Formate transport in via proton symport
   Formate [extracellular space] + H+ [extracellular space] => Formate [cytosol] + H+ [cytosol]
   Genes: WP_028390100.1

37. D-fructose transport via PEP:Pyr PTS
   Phosphoenolpyruvate [cytosol] + D-Fructose [extracellular space] => D-Fructose 1-phosphate [cytosol] + Pyruvate [cytosol]
   Genes: WP_028391423.1 or (WP_028391423.1 and WP_028393030.1 and WP_034300353.1)

38. D-galactonate transport via proton symport, reversible
   D-Galactonate [extracellular space] + H+ [extracellular space] <=> D-Galactonate [cytosol] + H+ [cytosol]
   Genes: WP_028391668.1

39. D galactose transport in via proton symport
   D-Galactose [extracellular space] + H+ [extracellular space] => D-Galactose [cytosol] + H+ [cytosol]
   Genes: WP_028391751.1

40. Galactitol transport via PEP:Pyr PTS
   Phosphoenolpyruvate [cytosol] + Galactitol [extracellular space] => Galactitol 1-phosphate [cytosol] + Pyruvate [cytosol]

41. D-galacturonate transport via proton symport, reversible
   D-Galacturonate [extracellular space] + H+ [extracellular space] <=> D-Galacturonate [cytosol] + H+ [cytosol]
   Genes: WP_028394025.1

42. D-glucosamine transport via PEP:Pyr PTS
   Phosphoenolpyruvate [cytosol] + D-Glucosamine [extracellular space] => D-Glucosamine 6-phosphate [cytosol] + Pyruvate [cytosol]
   Genes: WP_028393030.1 and WP_034300353.1 and WP_051405158.1

43. Gamma butyrobetaine transport in via ABC system
   ATP [cytosol] + H2O [cytosol] + Gamma-butyrobetaine [extracellular space] => ADP [cytosol] + Gamma-butyrobetaine [cytosol] + H+ [cytosol] + Phosphate [cytosol]
   Genes: WP_028393244.1 and WP_028393246.1 and WP_028393247.1 and WP_051405065.1

44. D gluconate transport via proton symport
   H+ [extracellular space] + D Gluconate [extracellular space] => H+ [cytosol] + D Gluconate [cytosol]
   Genes: WP_028391772.1 or WP_028393821.1

45. D-gluconate transport via proton symport, reversible
   D-Gluconate [extracellular space] + H+ [extracellular space] <=> D-Gluconate [cytosol] + H+ [cytosol]
   Genes: WP_028390377.1 or WP_028393821.1 or WP_028394129.1

46. D-glucose transport via PEP:Pyr PTS
   Phosphoenolpyruvate [cytosol] + D-Glucose [extracellular space] => D-Glucose 6-phosphate [cytosol] + Pyruvate [cytosol]
   Genes: (WP_028390197.1 and WP_028391457.1 and WP_028394094.1) or (WP_028391457.1 and WP_028394094.1 and WP_051405158.1) or (WP_028393030.1 and WP_028394094.1 and WP_034300353.1)

47. D-glucuronate transport via proton symport, reversible
   D-Glucuronate [extracellular space] + H+ [extracellular space] <=> D-Glucuronate [cytosol] + H+ [cytosol]
   Genes: WP_028392485.1 or WP_028394025.1

48. L-glutamine transport via ABC system, EC 3.6.3.21
   ATP [cytosol] + H2O [cytosol] + L-Glutamine [extracellular space] => ADP [cytosol] + L-Glutamine [cytosol] + H+ [cytosol] + Phosphate [cytosol]
   Genes: (WP_028390102.1 and WP_028392353.1 and WP_051405058.1) or (WP_028390104.1 and WP_028393868.1 and WP_028393869.1) or (WP_028391328.1 and WP_028391329.1 and WP_028391330.1 and WP_028391331.1)

49. L-glutamate transport via ABC system, EC 3.6.3.21
   ATP [cytosol] + H2O [cytosol] + L-Glutamate [extracellular space] => ADP [cytosol] + L-Glutamate [cytosol] + H+ [cytosol] + Phosphate [cytosol]
   Genes: WP_028393869.1 and WP_028393870.1

50. L glutamate transport via proton symport  reversible
   L-Glutamate [extracellular space] + H+ [extracellular space] <=> L-Glutamate [cytosol] + H+ [cytosol]
   Genes: WP_028390241.1 or WP_028390584.1

51. Glucan transport via ATP transporter
   ATP [cytosol] + H2O [cytosol] + Beta-1,3/1,4-glucan (Barley, n=6, Glc beta1->3,4 Glc) [extracellular space] => ADP [cytosol] + H+ [cytosol] + Phosphate [cytosol] + Beta-1,3/1,4-glucan (Barley, n=6, Glc beta1->3,4 Glc) [cytosol]

52. Glucan transport via ATP transporter
   ATP [cytosol] + H2O [cytosol] + Beta-1,3/1,4-glucan (Barley, n=4, Glc beta1->3,4 Glc) [extracellular space] => ADP [cytosol] + H+ [cytosol] + Phosphate [cytosol] + Beta-1,3/1,4-glucan (Barley, n=4, Glc beta1->3,4 Glc) [cytosol]

53. Na+/glutamate symport
   L-Glutamate [extracellular space] + Sodium [extracellular space] => L-Glutamate [cytosol] + Sodium [cytosol]
   Genes: WP_028390584.1 or WP_028392264.1

54. Glycerol 3 phosphate transport in via proton symport
   Glycerol 3-phosphate [extracellular space] + H+ [extracellular space] => Glycerol 3-phosphate [cytosol] + H+ [cytosol]
   Genes: WP_028393336.1

55. Glycine betaine transport via ABC system
   ATP [cytosol] + H2O [cytosol] + Glycine betaine [extracellular space] => ADP [cytosol] + Glycine betaine [cytosol] + H+ [cytosol] + Phosphate [cytosol]
   Genes: (WP_028391262.1 and WP_028391263.1) or (WP_028391266.1 and WP_028391267.1) or (WP_028393244.1 and WP_028393246.1 and WP_028393247.1 and WP_051405065.1)

56. Glycine betaine transport via proton symport, reversible
   Glycine betaine [extracellular space] + H+ [extracellular space] <=> Glycine betaine [cytosol] + H+ [cytosol]
   Genes: WP_028390343.1 or WP_034300214.1

57. Sn-Glycerol 3-phosphate transport via ABC system, EC 3.6.3.20
   ATP [cytosol] + H2O [cytosol] + Glycerol 3-phosphate [extracellular space] => ADP [cytosol] + Glycerol 3-phosphate [cytosol] + H+ [cytosol] + Phosphate [cytosol]
   Genes: WP_028393253.1 and WP_028393254.1 and WP_051405068.1

58. Hexadecanoate transport via proton symport
   H+ [periplasm] + Hexadecanoate (n-C16:0) [periplasm] => H+ [cytosol] + Hexadecanoate (n-C16:0) [cytosol]
   Genes: WP_028390919.1

59. Hexanesulfonate transport via ABC system
   ATP [cytosol] + H2O [cytosol] + Hexanesulfonate [extracellular space] => ADP [cytosol] + H+ [cytosol] + Phosphate [cytosol] + Hexanesulfonate [cytosol]
   Genes: WP_028390002.1 and WP_028390003.1 and WP_028390004.1

60. L histidine reversible transport via proton symport
   H+ [extracellular space] + L-Histidine [extracellular space] <=> H+ [cytosol] + L-Histidine [cytosol]
   Genes: WP_028392500.1

61. Hydroquinone transport inout via proton symport
   H+ [extracellular space] + Hydroquinone [extracellular space] <=> H+ [cytosol] + Hydroquinone [cytosol]

62. Indoleacetaldehyde transport  extracellular
   Indole 3 acetaldehyde [cytosol] <=> Indole 3 acetaldehyde [extracellular space]

63. L-isoleucine transport via ABC system
   ATP [cytosol] + H2O [cytosol] + L-Isoleucine [extracellular space] => ADP [cytosol] + H+ [cytosol] + L-Isoleucine [cytosol] + Phosphate [cytosol]
   Genes: WP_028392036.1 and WP_028392037.1 and WP_028392038.1 and WP_028392039.1 and WP_028392040.1

64. L isoleucine reversible transport via proton symport
   H+ [extracellular space] + L-Isoleucine [extracellular space] <=> H+ [cytosol] + L-Isoleucine [cytosol]
   Genes: WP_028391194.1

65. Inosine transport in via proton symport
   H+ [extracellular space] + Inosine [extracellular space] => H+ [cytosol] + Inosine [cytosol]
   Genes: WP_028390090.1 or WP_028394005.1

66. Isethionate transport via ABC system
   ATP [cytosol] + H2O [cytosol] + Isethionate [extracellular space] => ADP [cytosol] + H+ [cytosol] + Phosphate [cytosol] + Isethionate [cytosol]
   Genes: WP_028390002.1 and WP_028390003.1 and WP_028390004.1

67. Potassium transport via uniport (facilitated diffusion)
   Potassium [extracellular space] => Potassium [cytosol]
   Genes: WP_028393742.1

68. L-leucine transport via ABC system
   ATP [cytosol] + H2O [cytosol] + L-Leucine [extracellular space] => ADP [cytosol] + H+ [cytosol] + L-Leucine [cytosol] + Phosphate [cytosol]
   Genes: WP_028392036.1 and WP_028392037.1 and WP_028392038.1 and WP_028392039.1 and WP_028392040.1

69. L leucine reversible transport via proton symport
   H+ [extracellular space] + L-Leucine [extracellular space] <=> H+ [cytosol] + L-Leucine [cytosol]
   Genes: WP_028391194.1

70. Laminoribiose transport via ABC-transporter
   ATP [cytosol] + H2O [cytosol] + Laminaribiose [extracellular space] => ADP [cytosol] + H+ [cytosol] + Phosphate [cytosol] + Laminaribiose [cytosol]

71. L lysine transport out via proton antiport reversible
   L-Lysine [cytosol] + H+ [extracellular space] => H+ [cytosol] + L-Lysine [extracellular space]
   Genes: WP_028391488.1 or WP_028392606.1

72. Malate HNa lactate antiporter
   L-Lactate [cytosol] + Sodium [cytosol] + 2 H+ [extracellular space] + L-Malate [extracellular space] => 2 H+ [cytosol] + L-Malate [cytosol] + L-Lactate [extracellular space] + Sodium [extracellular space]
   Genes: WP_034300129.1

73. Maltose transport via ABC system, EC 3.6.3.19
   ATP [cytosol] + H2O [cytosol] + Maltose [extracellular space] => ADP [cytosol] + H+ [cytosol] + Maltose [cytosol] + Phosphate [cytosol]
   Genes: (WP_028391936.1 and WP_028391937.1 and WP_028391938.1) or (WP_028393173.1 and WP_028393174.1 and WP_028393175.1)

74. MALTHPabc
   ATP [cytosol] + H2O [cytosol] + Maltoheptaose [extracellular space] => ADP [cytosol] + H+ [cytosol] + Maltoheptaose [cytosol] + Phosphate [cytosol]

75. L-methionine transport via ABC system
   ATP [cytosol] + H2O [cytosol] + L-Methionine [extracellular space] => ADP [cytosol] + H+ [cytosol] + L-Methionine [cytosol] + Phosphate [cytosol]
   Genes: (WP_028389996.1 and WP_028392563.1 and WP_028392565.1) or (WP_028393684.1 and WP_028393685.1 and WP_034302379.1)

76. L methionine S oxide transport via ABC system
   ATP [cytosol] + H2O [cytosol] + L Methionine S oxide [extracellular space] => ADP [cytosol] + H+ [cytosol] + Phosphate [cytosol] + L Methionine S oxide [cytosol]
   Genes: WP_028393684.1 and WP_028393685.1 and WP_034302379.1

77. L methionine R oxide transport via ABC system
   ATP [cytosol] + H2O [cytosol] + L methionine R oxide [extracellular space] => ADP [cytosol] + H+ [cytosol] + Phosphate [cytosol] + L methionine R oxide [cytosol]
   Genes: WP_028393684.1 and WP_028393685.1 and WP_034302379.1

78. Magnesium transport in/out via permease (no H+)
   Magnesium [extracellular space] => Magnesium [cytosol]
   Genes: WP_034301669.1 or WP_051405054.1

79. Manganese transport via ABC system, EC 3.6.3.35
   ATP [cytosol] + H2O [cytosol] + Mn2+ [extracellular space] => ADP [cytosol] + H+ [cytosol] + Mn2+ [cytosol] + Phosphate [cytosol]
   Genes: WP_028392647.1 or (WP_028391814.1 and WP_034301609.1)

80. Mannitol transport via PEP:Pyr PTS
   Phosphoenolpyruvate [cytosol] + D-Mannitol [extracellular space] => D-Mannitol 1-phosphate [cytosol] + Pyruvate [cytosol]
   Genes: WP_028393030.1 and WP_034300353.1 and WP_051404844.1

81. Manganese transport in via proton symport
   H+ [extracellular space] + Mn2+ [extracellular space] => H+ [cytosol] + Mn2+ [cytosol]
   Genes: WP_028391830.1 or WP_051405003.1

82. Methanesulfonate transport via ABC system
   ATP [cytosol] + H2O [cytosol] + Methanesulfonate [extracellular space] => ADP [cytosol] + H+ [cytosol] + Methanesulfonate [cytosol] + Phosphate [cytosol]
   Genes: WP_028390002.1 and WP_028390003.1 and WP_028390004.1

83. Nickel transport via ABC system, EC 3.6.3.24
   ATP [cytosol] + H2O [cytosol] + Nickel [extracellular space] => ADP [cytosol] + H+ [cytosol] + Nickel [cytosol] + Phosphate [cytosol]
   Genes: WP_034302365.1

84. Nitrate transport in via proton symport
   Nitrate [cytosol] + H+ [extracellular space] => H+ [cytosol] + Nitrate [extracellular space]

85. Octadecanoate transport via proton symport
   H+ [periplasm] + Octadecanoate (n-C18:0) [periplasm] => H+ [cytosol] + Octadecanoate (n-C18:0) [cytosol]

86. Octadecenoate transport via proton symport
   H+ [periplasm] + Octadecenoate (n-C18:1) [periplasm] => H+ [cytosol] + Octadecenoate (n-C18:1) [cytosol]

87. Ornithine transport in via proton symport
   H+ [extracellular space] + L Ornithine [extracellular space] => H+ [cytosol] + L Ornithine [cytosol]
   Genes: WP_028393077.1

88. Pdima translocase
   Phthiocerol dimycocerosate A (Mtb) [cytosol] => Phthiocerol dimycocerosate A (Mtb) [extracellular space]

89. L phenylalanine reversible transport via proton symport
   H+ [extracellular space] + L-Phenylalanine [extracellular space] <=> H+ [cytosol] + L-Phenylalanine [cytosol]
   Genes: WP_028392500.1

90. Phosphate transport via ABC system, EC 3.6.3.27
   ATP [cytosol] + H2O [cytosol] + Phosphate [extracellular space] => ADP [cytosol] + H+ [cytosol] + 2 Phosphate [cytosol]
   Genes: WP_028390186.1 or (WP_028391800.1 and WP_028391801.1 and WP_028391803.1 and WP_034301603.1)

91. Phosphate transport in/out via three Na+ symporter
   3 Sodium [extracellular space] + Phosphate [extracellular space] => 3 Sodium [cytosol] + Phosphate [cytosol]
   Genes: WP_051405025.1

92. L-proline transport via ABC system
   ATP [cytosol] + H2O [cytosol] + L-Proline [extracellular space] => ADP [cytosol] + H+ [cytosol] + Phosphate [cytosol] + L-Proline [cytosol]
   Genes: WP_028391266.1 and WP_028391267.1

93. Raffinose transport in via proton symport
   H+ [extracellular space] + Raffinose [extracellular space] => H+ [cytosol] + Raffinose [cytosol]

94. Riboflavin transport in via proton symport
   H+ [extracellular space] + Riboflavin [extracellular space] => H+ [cytosol] + Riboflavin [cytosol]
   Genes: WP_028391586.1

95. Salicin transport via PEP:Pyr PTS
   Phosphoenolpyruvate [cytosol] + Salicin [extracellular space] => Pyruvate [cytosol] + Salicin 6-phosphate [cytosol]
   Genes: WP_028392494.1 and WP_028393030.1 and WP_034300353.1

96. L serine reversible transport via proton symport
   H+ [extracellular space] + L-Serine [extracellular space] <=> H+ [cytosol] + L-Serine [cytosol]
   Genes: WP_028390117.1 or WP_028391027.1

97. Sulfate transport in via proton symport
   H+ [extracellular space] + Sulfate [extracellular space] => H+ [cytosol] + Sulfate [cytosol]
   Genes: WP_028393289.1

98. Spermidine transport via ABC system, EC 3.6.3.31
   ATP [cytosol] + H2O [cytosol] + Spermidine [extracellular space] => ADP [cytosol] + H+ [cytosol] + Phosphate [cytosol] + Spermidine [cytosol]
   Genes: WP_028392694.1 and WP_028392695.1 and WP_028392696.1 and WP_028392697.1

99. Sulfur diffusion
   Sulfur [extracellular space] <=> Sulfur [cytosol]
   Genes: none (spontaneous)

100. Sucrose transport via PEP:Pyr PTS
   Phosphoenolpyruvate [cytosol] + Sucrose [extracellular space] => Pyruvate [cytosol] + Sucrose 6-phosphate [cytosol]
   Genes: WP_028389857.1 or (WP_028392868.1 and WP_028393030.1 and WP_034300353.1)

101. Sulfoacetate transport via ABC system
   ATP [cytosol] + H2O [cytosol] + Sulfoacetate [extracellular space] => ADP [cytosol] + H+ [cytosol] + Phosphate [cytosol] + Sulfoacetate [cytosol]
   Genes: WP_028390002.1 and WP_028390003.1 and WP_028390004.1

102. Taurine transport via ABC system, EC 3.6.3.36
   ATP [cytosol] + H2O [cytosol] + Taurine [extracellular space] => ADP [cytosol] + H+ [cytosol] + Phosphate [cytosol] + Taurine [cytosol]
   Genes: WP_028390002.1 and WP_028390003.1 and WP_028390004.1

103. Thymidine transport in via proton symport
   H+ [extracellular space] + Thymidine [extracellular space] => H+ [cytosol] + Thymidine [cytosol]
   Genes: WP_028392371.1 or WP_028393871.1 or WP_028394005.1

104. L threonine reversible transport via proton symport
   H+ [extracellular space] + L-Threonine [extracellular space] <=> H+ [cytosol] + L-Threonine [cytosol]
   Genes: WP_028393861.1

105. L tryptophan reversible transport via proton symport
   H+ [extracellular space] + L-Tryptophan [extracellular space] <=> H+ [cytosol] + L-Tryptophan [cytosol]
   Genes: WP_028392500.1 or WP_028393213.1

106. Tetradecanoate transport via proton symport
   H+ [periplasm] + Tetradecanoate (n-C14:0) [periplasm] => H+ [cytosol] + Tetradecanoate (n-C14:0) [cytosol]

107. L tyrosine reversible transport via proton symport
   H+ [extracellular space] + L-Tyrosine [extracellular space] <=> H+ [cytosol] + L-Tyrosine [cytosol]
   Genes: WP_028392500.1

108. Uracil transport in via proton symport
   H+ [extracellular space] + Uracil [extracellular space] => H+ [cytosol] + Uracil [cytosol]
   Genes: WP_028390406.1 or WP_028392921.1

109. Urate permease
   H+ [extracellular space] + Urate [extracellular space] <=> H+ [cytosol] + Urate [cytosol]
   Genes: WP_028391309.1 or WP_028391506.1

110. L-valine transport via ABC system
   ATP [cytosol] + H2O [cytosol] + L-Valine [extracellular space] => ADP [cytosol] + H+ [cytosol] + Phosphate [cytosol] + L-Valine [cytosol]
   Genes: WP_028392036.1 and WP_028392037.1 and WP_028392038.1 and WP_028392039.1 and WP_028392040.1

111. L valine reversible transport via proton symport
   H+ [extracellular space] + L-Valine [extracellular space] <=> H+ [cytosol] + L-Valine [cytosol]
   Genes: WP_028391194.1

112. Xanthine transport in via proton symport
   H+ [extracellular space] + Xanthine [extracellular space] => H+ [cytosol] + Xanthine [cytosol]
   Genes: WP_028391309.1 or WP_028391506.1

113. Xylotriose ABC transport
   ATP [cytosol] + H2O [cytosol] + Xylotriose [extracellular space] => ADP [cytosol] + H+ [cytosol] + Phosphate [cytosol] + Xylotriose [cytosol]

114. D-xylose transport via ABC system
   ATP [cytosol] + H2O [cytosol] + D-Xylose [extracellular space] => ADP [cytosol] + H+ [cytosol] + Phosphate [cytosol] + D-Xylose [cytosol]
   Genes: WP_028390030.1 and WP_028390032.1 and WP_028390033.1

115. Oligo-xylan ABC transport
   ATP [cytosol] + H2O [cytosol] + Xylan (4 backbone units, 1 glcur side chain) [extracellular space] => ADP [cytosol] + H+ [cytosol] + Phosphate [cytosol] + Xylan (4 backbone units, 1 glcur side chain) [cytosol]

116. Xylobiose ABC transport
   ATP [cytosol] + H2O [cytosol] + Xylobiose [extracellular space] => ADP [cytosol] + H+ [cytosol] + Phosphate [cytosol] + Xylobiose [cytosol]

117. D-xylose transport in via proton symport
   H+ [extracellular space] + D-Xylose [extracellular space] => H+ [cytosol] + D-Xylose [cytosol]
   Genes: WP_028391751.1

118. Calcium efflux  via ABC system, EC 3.6.3, 3.6.3.8
   ATP [cytosol] + Calcium [cytosol] + H2O [cytosol] => ADP [cytosol] + H+ [cytosol] + Phosphate [cytosol] + Calcium [extracellular space]
   Genes: WP_028392911.1

119. Calcium transport inout via proton antiporter
   Calcium [cytosol] + H+ [extracellular space] <=> H+ [cytosol] + Calcium [extracellular space]
   Genes: WP_028389917.1

120. Citrate transport in via Ca complex
   Calcium [extracellular space] + Citrate [extracellular space] + H+ [extracellular space] => Calcium [cytosol] + Citrate [cytosol] + H+ [cytosol]
   Genes: WP_028390268.1

121. D-ribose transport via ABC system, EC 3.6.3.17
   ATP [cytosol] + H2O [cytosol] + D-Ribose [extracellular space] => ADP [cytosol] + H+ [cytosol] + Phosphate [cytosol] + D-Ribose [cytosol]
   Genes: WP_028392614.1 and WP_028392615.1 and WP_028392616.1 and WP_028392617.1

122. D ribose transport out via ABC system
   ATP [cytosol] + H2O [cytosol] + D-Ribose [cytosol] => ADP [cytosol] + H+ [cytosol] + Phosphate [cytosol] + D-Ribose [extracellular space]
   Genes: WP_028392614.1 and WP_028392615.1 and WP_028392616.1 and WP_028392617.1

123. Zinc transport out via antiport
   Zinc [cytosol] + H+ [extracellular space] + Potassium [extracellular space] => H+ [cytosol] + Potassium [cytosol] + Zinc [extracellular space]
   Genes: WP_028393300.1

124. Zinc transport via ABC system, EC 3.6.3.5
   ATP [cytosol] + H2O [cytosol] + Zinc [extracellular space] => ADP [cytosol] + H+ [cytosol] + Phosphate [cytosol] + Zinc [cytosol]
   Genes: WP_028392647.1 or (WP_028391814.1 and WP_034301609.1)

Genes: WP_028390199.1, WP_028390090.1, WP_028394005.1, WP_028392036.1, WP_028392037.1, WP_028392038.1, WP_028392039.1, WP_028392040.1, WP_028390224.1, WP_028390137.1, WP_051404820.1, WP_028389950.1, WP_028391751.1, WP_028392494.1, WP_028393030.1, WP_034300353.1, WP_051404833.1, WP_084552419.1, WP_028390002.1, WP_028390003.1, WP_028390004.1, WP_028392911.1, WP_028389917.1, WP_028393088.1, WP_028393300.1, WP_028391266.1, WP_028391267.1, WP_028393244.1, WP_028393246.1, WP_028393247.1, WP_051405065.1, WP_028390268.1, WP_028389963.1, WP_028389964.1, WP_028391655.1, WP_028391656.1, WP_028390433.1, WP_028390434.1, WP_028390435.1, WP_028390059.1, WP_028390394.1, WP_028390612.1, WP_028393649.1, WP_028393653.1, WP_028392371.1, WP_028393871.1, WP_028390117.1, WP_028391027.1, WP_034300858.1, WP_034301265.1, WP_028391339.1, WP_028391340.1, WP_028393138.1, WP_084552412.1, WP_051404823.1, WP_028392075.1, WP_028393795.1, WP_028392627.1, WP_028392628.1, WP_028392629.1, WP_028392341.1, WP_028392342.1, WP_028392343.1, WP_028390100.1, WP_028391423.1, WP_028391668.1, WP_028394025.1, WP_051405158.1, WP_028391772.1, WP_028393821.1, WP_028390377.1, WP_028394129.1, WP_028390197.1, WP_028391457.1, WP_028394094.1, WP_028392485.1, WP_028390102.1, WP_028392353.1, WP_051405058.1, WP_028390104.1, WP_028393868.1, WP_028393869.1, WP_028391328.1, WP_028391329.1, WP_028391330.1, WP_028391331.1, WP_028393870.1, WP_028390241.1, WP_028390584.1, WP_028392264.1, WP_028393336.1, WP_028391262.1, WP_028391263.1, WP_028390343.1, WP_034300214.1, WP_028393253.1, WP_028393254.1, WP_051405068.1, WP_028390919.1, WP_028392500.1, WP_028391194.1, WP_028393742.1, WP_028391488.1, WP_028392606.1, WP_034300129.1, WP_028391936.1, WP_028391937.1, WP_028391938.1, WP_028393173.1, WP_028393174.1, WP_028393175.1, WP_028389996.1, WP_028392563.1, WP_028392565.1, WP_028393684.1, WP_028393685.1, WP_034302379.1, WP_034301669.1, WP_051405054.1, WP_028392647.1, WP_028391814.1, WP_034301609.1, WP_051404844.1, WP_028391830.1, WP_051405003.1, WP_034302365.1, WP_028393077.1, WP_028390186.1, WP_028391800.1, WP_028391801.1, WP_028391803.1, WP_034301603.1, WP_051405025.1, WP_028392614.1, WP_028392615.1, WP_028392616.1, WP_028392617.1, WP_028391586.1, WP_028393289.1, WP_028392694.1, WP_028392695.1, WP_028392696.1, WP_028392697.1, WP_028389857.1, WP_028392868.1, WP_028393861.1, WP_028393213.1, WP_028390406.1, WP_028392921.1, WP_028391309.1, WP_028391506.1, WP_028390030.1, WP_028390032.1, WP_028390033.1